# type 2 diabetes mellitus pathway

Organism: Heterocephalus glaber
Source: Rat Genome Database Pathway Ontology annotations
Evidence codes: ISO sequence orthology

Diabetes mellitus is characterized by abnormally high levels of glucose in the blood. Hereditary and environmental factors are likely contributors but the exact mechanisms are not well understood. Type 2 diabetes mellitus, characterized by insulin resistance, involves alterations in insulin secretion and signaling and impaired glucose homeostasis pathways.

Genes annotated directly (5):
- Akt2 (AKT serine/threonine kinase 2): ISO PMID:15166380
- Ins (insulin): ISO PMID:9809695
- Abcc8 (ATP binding cassette subfamily C member 8): ISO PMID:17259403
- Insr (insulin receptor): ISO PMID:9809695
- Kcnj11 (potassium inwardly rectifying channel subfamily J member 11): ISO PMID:15565284; ISO PMID:17259403

Identifier: PW:0000208
Synonyms: NIDDM pathway; non-insulin-dependent diabetes mellitus pathway; T2D pathway
Parent terms: is a diabetes mellitus pathway; part of metabolic syndrome X pathway
